AMP biosynthesis via de novo pathway in Johnsonella ignava ATCC 51276

Class: Purine metabolism. Proteins placed by automatic annotation (unreviewed entries).

Sub-pathway: AMP from IMP
Step 1 of 2: adenylosuccinate synthase (EC 6.3.4.4). Genes: purA (HMPREF9333_00726, G5GGN6)
  IMP + L-aspartate + GTP = N(6)-(1,2-dicarboxyethyl)-AMP + GDP + phosphate + 2 H(+) [RHEA:15753]
Step 2 of 2: adenylosuccinate lyase (EC 4.3.2.2). Genes: HMPREF9333_00725 (G5GGN5)
  N(6)-(1,2-dicarboxyethyl)-AMP = fumarate + AMP [RHEA:16853]
  (2S)-2-[5-amino-1-(5-phospho-beta-D-ribosyl)imidazole-4-carboxamido]succinate = 5-amino-1-(5-phospho-beta-D-ribosyl)imidazole-4-carboxamide + fumarate [RHEA:23920]
